L-arabinose degradation via L-ribulose in Yersinia enterocolitica subsp. palearctica Y11

Class: Carbohydrate degradation. Proteins placed by automatic annotation (unreviewed entries).

Sub-pathway: D-xylulose 5-phosphate from L-arabinose (bacterial route)
Step 1 of 3: L-arabinose isomerase (EC 5.3.1.4). Genes: araA (Y11_10121, A0A0H3NPX9)
  beta-L-arabinopyranose = L-ribulose [RHEA:14821]
Step 2 of 3: ribulokinase (EC 2.7.1.16). Genes: araB (Y11_10111, A0A0H3NUR7)
  D-ribulose + ATP = D-ribulose 5-phosphate + ADP + H(+) [RHEA:17601]
  L-ribulose + ATP = L-ribulose 5-phosphate + ADP + H(+) [RHEA:22072]
